L-arginine biosynthesis in Escherichia coli 55989

Class: Amino-acid biosynthesis. Proteins placed by automatic annotation (unreviewed entries).

Sub-pathway: N(2)-acetyl-L-ornithine from L-glutamate
Step 1 of 4: amino-acid N-acetyltransferase (EC 2.3.1.1). Genes: argA (EC55989_3094, B7LEZ5)
  L-glutamate + acetyl-CoA = N-acetyl-L-glutamate + CoA + H(+) [RHEA:24292]
Step 3 of 4: N-acetyl-gamma-glutamyl-phosphate reductase (EC 1.2.1.38). Genes: argC (EC55989_4440, B7LA58)
  N-acetyl-L-glutamate 5-semialdehyde + phosphate + NADP(+) = N-acetyl-L-glutamyl 5-phosphate + NADPH + H(+) [RHEA:21588]
Step 4 of 4: acetylornithine transaminase (EC 2.6.1.11); succinyldiaminopimelate transaminase (EC 2.6.1.17). Genes: argD (EC55989_3765, B7L4N7)
  N(2)-acetyl-L-ornithine + 2-oxoglutarate = N-acetyl-L-glutamate 5-semialdehyde + L-glutamate [RHEA:18049]
  N-succinyl-(2S,6S)-2,6-diaminopimelate + 2-oxoglutarate = (S)-2-succinylamino-6-oxoheptanedioate + L-glutamate [RHEA:11960]

Sub-pathway: carbamoyl phosphate from bicarbonate
Step 1 of 1: carbamoyl-phosphate synthase (glutamine-hydrolyzing) (EC 6.3.5.5). Genes: carA (EC55989_0031, B7L4F4)
  hydrogencarbonate + L-glutamine + 2 ATP + H2O = carbamoyl phosphate + L-glutamate + 2 ADP + phosphate + 2 H(+) [RHEA:18633]
  L-glutamine + H2O = L-glutamate + NH4(+) [RHEA:15889]
Step 1 of 1: carbamoyl-phosphate synthase (glutamine-hydrolyzing) (EC 6.3.5.5); carbamoyl-phosphate synthase (ammonia) (EC 6.3.4.16). Genes: carB (EC55989_0032, B7L4F5)
  hydrogencarbonate + L-glutamine + 2 ATP + H2O = carbamoyl phosphate + L-glutamate + 2 ADP + phosphate + 2 H(+) [RHEA:18633]
  hydrogencarbonate + NH4(+) + 2 ATP = carbamoyl phosphate + 2 ADP + phosphate + 2 H(+) [RHEA:18029]
